Organism: Eragrostis tef
Source: PlantRegMap (part 2 of 5)
Method: promoter motif matches that lie in conserved elements or pass the FunTFBS conservation filter

Targets with a motif in a conserved element, continued:
snap_masked-scaffold1915-abinit-gene-1.29, maker-scaffold449-augustus-gene-0.29, maker-scaffold9896-augustus-gene-1.40, maker-scaffold4371-snap-gene-0.33, augustus_masked-scaffold3213-abinit-gene-1.2, augustus_masked-scaffold6947-abinit-gene-0.11, maker-scaffold4608-snap-gene-1.45, maker-scaffold17666-snap-gene-0.10, maker-scaffold112-snap-gene-0.34, maker-scaffold2844-augustus-gene-0.18, maker-scaffold1068-snap-gene-0.36, maker-scaffold7356-augustus-gene-0.39, snap_masked-scaffold2093-abinit-gene-1.7, maker-scaffold9172-augustus-gene-0.16, snap_masked-scaffold83-abinit-gene-0.23, snap_masked-scaffold9006-abinit-gene-0.17, maker-scaffold138-augustus-gene-0.48, augustus_masked-scaffold2229-abinit-gene-0.4, augustus_masked-scaffold8707-abinit-gene-0.2, maker-scaffold12097-snap-gene-0.14, augustus_masked-scaffold21502-abinit-gene-0.1, maker-scaffold1644-augustus-gene-0.5, maker-scaffold3763-snap-gene-1.46, snap_masked-scaffold9689-abinit-gene-0.10, maker-scaffold2326-snap-gene-1.61,
maker-scaffold441-snap-gene-2.43, maker-scaffold21919-snap-gene-0.4, maker-scaffold20166-augustus-gene-0.6, maker-scaffold1795-augustus-gene-2.41, maker-scaffold743-augustus-gene-1.36, augustus_masked-scaffold713-abinit-gene-0.4, maker-scaffold2224-snap-gene-0.37, maker-scaffold12593-snap-gene-0.30, maker-scaffold7403-snap-gene-0.9, snap_masked-scaffold12897-abinit-gene-0.9, snap_masked-scaffold718-abinit-gene-0.40, maker-scaffold629-augustus-gene-2.31, maker-scaffold1960-snap-gene-1.32, snap_masked-scaffold1894-abinit-gene-1.18, maker-scaffold1301-augustus-gene-0.40, maker-scaffold1314-snap-gene-4.56, maker-scaffold4585-snap-gene-2.26, maker-scaffold1119-snap-gene-0.43, augustus_masked-scaffold352-abinit-gene-0.1, maker-scaffold5712-augustus-gene-2.33, maker-scaffold2056-augustus-gene-0.36, maker-scaffold5458-augustus-gene-2.40, snap_masked-scaffold7557-abinit-gene-0.7, maker-scaffold8252-augustus-gene-0.29, maker-scaffold2795-snap-gene-0.18,
maker-scaffold4324-snap-gene-0.30, maker-scaffold2903-snap-gene-0.32, maker-scaffold4026-augustus-gene-0.25, maker-scaffold5164-augustus-gene-0.49, maker-scaffold8095-snap-gene-0.50, maker-scaffold7837-augustus-gene-0.24, maker-scaffold2490-snap-gene-0.36, maker-scaffold7126-snap-gene-0.52, maker-scaffold1300-augustus-gene-0.33, maker-scaffold5482-snap-gene-1.63, maker-scaffold4798-augustus-gene-3.22, maker-scaffold1083-snap-gene-2.31, maker-scaffold18310-snap-gene-0.17, augustus_masked-scaffold3763-abinit-gene-1.0, maker-scaffold3578-snap-gene-3.36, maker-scaffold3784-augustus-gene-0.40, maker-scaffold10335-snap-gene-0.12, maker-scaffold149-snap-gene-2.31, augustus_masked-scaffold982-abinit-gene-0.5, maker-scaffold818-augustus-gene-0.25, maker-scaffold442-snap-gene-3.17, maker-scaffold3140-snap-gene-0.37, maker-scaffold2164-snap-gene-0.22, maker-scaffold202-augustus-gene-0.24, snap_masked-scaffold4659-abinit-gene-0.26,
maker-scaffold3087-augustus-gene-1.22, maker-scaffold12369-augustus-gene-0.27, maker-scaffold2728-augustus-gene-0.15, augustus_masked-scaffold1317-abinit-gene-1.9, augustus_masked-scaffold2045-abinit-gene-1.1, snap_masked-scaffold1798-abinit-gene-0.20, maker-scaffold17001-augustus-gene-0.16, maker-scaffold2891-snap-gene-1.35, maker-scaffold2233-snap-gene-0.35, maker-scaffold1672-augustus-gene-1.25, maker-scaffold2588-snap-gene-0.25, maker-scaffold718-augustus-gene-0.43, maker-scaffold5926-snap-gene-1.59, maker-scaffold5635-augustus-gene-1.18, augustus_masked-scaffold4957-abinit-gene-0.2, snap_masked-scaffold605-abinit-gene-0.22, maker-scaffold1490-snap-gene-2.44, maker-scaffold457-snap-gene-0.30, maker-scaffold848-augustus-gene-0.30, maker-scaffold3801-augustus-gene-0.11, maker-scaffold3541-augustus-gene-1.50, maker-scaffold3732-augustus-gene-0.23, maker-scaffold5524-snap-gene-0.33, maker-scaffold2598-augustus-gene-0.22, maker-scaffold1345-augustus-gene-0.46,
maker-scaffold2426-snap-gene-0.40, maker-scaffold830-augustus-gene-0.27, maker-scaffold4284-snap-gene-0.24, maker-scaffold2107-snap-gene-0.29, snap_masked-scaffold3560-abinit-gene-0.24, maker-scaffold1285-augustus-gene-0.28, maker-scaffold1728-snap-gene-1.40, maker-scaffold4605-augustus-gene-0.30, maker-scaffold1753-augustus-gene-0.32, maker-scaffold7615-snap-gene-0.18, maker-scaffold2788-augustus-gene-3.42, maker-scaffold11293-augustus-gene-0.28, maker-scaffold2464-augustus-gene-0.28, maker-scaffold4758-snap-gene-0.11, snap_masked-scaffold2163-abinit-gene-0.15, snap_masked-scaffold37-abinit-gene-0.14, snap_masked-scaffold8133-abinit-gene-0.13, maker-scaffold10392-augustus-gene-0.19, maker-scaffold6219-snap-gene-0.47, maker-scaffold3784-snap-gene-0.44, maker-scaffold3116-augustus-gene-0.27, maker-scaffold1109-augustus-gene-1.47, maker-scaffold1671-snap-gene-1.44, snap_masked-scaffold1772-abinit-gene-0.22, maker-scaffold2236-augustus-gene-0.30,
maker-scaffold1929-snap-gene-1.20, snap_masked-scaffold2740-abinit-gene-0.16, maker-scaffold2729-snap-gene-1.21, maker-scaffold7587-augustus-gene-1.25, snap_masked-scaffold2080-abinit-gene-0.13, maker-scaffold1534-snap-gene-0.18, maker-scaffold2811-augustus-gene-0.28, maker-scaffold6351-augustus-gene-0.44, maker-scaffold2640-augustus-gene-1.40, maker-scaffold643-snap-gene-1.54, maker-scaffold602-snap-gene-0.45, maker-scaffold3732-augustus-gene-0.22, maker-scaffold2466-snap-gene-1.49, maker-scaffold1502-snap-gene-0.38, maker-scaffold5147-snap-gene-0.46, maker-scaffold4027-augustus-gene-0.34, maker-scaffold9042-augustus-gene-0.35, maker-scaffold2428-augustus-gene-0.35, maker-scaffold12892-augustus-gene-0.40, maker-scaffold467-snap-gene-0.46, maker-scaffold1063-snap-gene-0.44, maker-scaffold2557-snap-gene-0.30, maker-scaffold7119-snap-gene-0.28, maker-scaffold109-snap-gene-0.37, maker-scaffold380-augustus-gene-1.33,
augustus_masked-scaffold4598-abinit-gene-0.2, maker-scaffold426-augustus-gene-1.33, maker-scaffold4205-snap-gene-0.37, maker-scaffold7796-augustus-gene-0.9, maker-scaffold8810-augustus-gene-0.35, maker-scaffold4967-snap-gene-1.27, maker-scaffold9846-augustus-gene-0.26, maker-scaffold4566-snap-gene-1.39, maker-scaffold3333-snap-gene-0.51, maker-scaffold8654-snap-gene-0.20, maker-scaffold1147-snap-gene-0.23, maker-scaffold172-snap-gene-0.32, maker-scaffold371-augustus-gene-1.36, maker-scaffold105-snap-gene-3.54, maker-scaffold12320-snap-gene-0.38, maker-scaffold105-augustus-gene-5.54, maker-scaffold390-snap-gene-2.73, maker-scaffold3807-augustus-gene-1.46, maker-scaffold4861-augustus-gene-0.13, maker-scaffold5472-augustus-gene-0.31, maker-scaffold1314-augustus-gene-3.45, maker-scaffold1663-augustus-gene-0.25, snap_masked-scaffold1636-abinit-gene-2.27, maker-scaffold6023-snap-gene-0.46, augustus_masked-scaffold182-abinit-gene-0.3,
maker-scaffold6042-augustus-gene-1.39, maker-scaffold940-augustus-gene-2.26, maker-scaffold1116-augustus-gene-0.39, maker-scaffold4172-snap-gene-0.37, maker-scaffold9233-snap-gene-0.13, augustus_masked-scaffold5565-abinit-gene-0.9, maker-scaffold6812-augustus-gene-0.26, maker-scaffold1597-snap-gene-1.48, augustus_masked-scaffold3099-abinit-gene-1.5, maker-scaffold2281-snap-gene-0.40, maker-scaffold4991-augustus-gene-0.5, maker-scaffold682-augustus-gene-0.42, maker-scaffold1278-snap-gene-3.20, snap_masked-scaffold4977-abinit-gene-0.29, maker-scaffold2694-snap-gene-2.31, maker-scaffold4018-augustus-gene-0.10, snap_masked-scaffold4525-abinit-gene-1.9, maker-scaffold5609-augustus-gene-0.33, maker-scaffold2779-snap-gene-1.70, maker-scaffold2262-augustus-gene-0.19, maker-scaffold1433-augustus-gene-0.20, maker-scaffold3405-snap-gene-0.26, maker-scaffold3004-snap-gene-0.48, maker-scaffold9472-augustus-gene-0.28, maker-scaffold5682-snap-gene-0.50,
maker-scaffold864-snap-gene-0.41, maker-scaffold3285-snap-gene-0.35, snap_masked-scaffold1303-abinit-gene-0.16, augustus_masked-scaffold2807-abinit-gene-0.12, maker-scaffold3628-snap-gene-0.42, maker-scaffold1822-augustus-gene-0.26, maker-scaffold9774-augustus-gene-0.18, maker-scaffold1753-augustus-gene-0.31, maker-scaffold11071-augustus-gene-0.27, maker-scaffold2910-snap-gene-1.51, snap_masked-scaffold12320-abinit-gene-0.22, maker-scaffold7282-augustus-gene-0.54, snap_masked-scaffold1240-abinit-gene-1.31, maker-scaffold7379-snap-gene-2.13, maker-scaffold4197-augustus-gene-0.14, maker-scaffold11060-augustus-gene-0.34, maker-scaffold5889-augustus-gene-0.28, maker-scaffold5550-snap-gene-1.41, maker-scaffold2422-augustus-gene-0.27, maker-scaffold868-augustus-gene-1.26, maker-scaffold2868-augustus-gene-2.23, maker-scaffold6986-snap-gene-1.33, maker-scaffold3159-augustus-gene-2.19, snap_masked-scaffold3240-abinit-gene-0.21, augustus_masked-scaffold2161-abinit-gene-0.8,
maker-scaffold174-augustus-gene-1.25, maker-scaffold3519-snap-gene-1.32, maker-scaffold9015-snap-gene-0.39, maker-scaffold3545-augustus-gene-0.7, maker-scaffold4431-snap-gene-3.45, maker-scaffold8096-augustus-gene-0.38, maker-scaffold2133-augustus-gene-0.21, augustus_masked-scaffold2421-abinit-gene-0.0, maker-scaffold404-augustus-gene-6.28, maker-scaffold4983-snap-gene-0.34, maker-scaffold4190-augustus-gene-0.24, maker-scaffold409-snap-gene-2.59, maker-scaffold5273-snap-gene-0.19, maker-scaffold2466-augustus-gene-0.22, augustus_masked-scaffold3247-abinit-gene-1.11, maker-scaffold3152-augustus-gene-0.19, maker-scaffold2913-augustus-gene-5.13, maker-scaffold4569-augustus-gene-1.18, snap_masked-scaffold399-abinit-gene-0.21, augustus_masked-scaffold624-abinit-gene-0.4, maker-scaffold3496-augustus-gene-0.37, snap_masked-scaffold5635-abinit-gene-0.25, maker-scaffold767-augustus-gene-0.25, maker-scaffold8505-snap-gene-0.28, augustus_masked-scaffold1740-abinit-gene-0.2,
maker-scaffold6238-augustus-gene-0.36, maker-scaffold4314-augustus-gene-0.31, snap_masked-scaffold5388-abinit-gene-0.17, maker-scaffold520-snap-gene-3.38, snap_masked-scaffold7881-abinit-gene-0.9, maker-scaffold11069-augustus-gene-0.23, maker-scaffold5854-snap-gene-0.51, augustus_masked-scaffold2106-abinit-gene-0.7, maker-scaffold5528-augustus-gene-0.12, maker-scaffold3108-augustus-gene-0.34, maker-scaffold1407-augustus-gene-1.31, snap_masked-scaffold3581-abinit-gene-0.18, maker-scaffold4406-snap-gene-0.37, maker-scaffold4347-augustus-gene-0.11, maker-scaffold6552-augustus-gene-0.35, maker-scaffold2157-snap-gene-0.20, maker-scaffold3628-snap-gene-1.36, maker-scaffold2074-snap-gene-2.47, snap_masked-scaffold3597-abinit-gene-0.26, maker-scaffold9522-snap-gene-0.8, snap_masked-scaffold2372-abinit-gene-1.30, maker-scaffold3602-snap-gene-0.40, maker-scaffold8225-snap-gene-0.41, snap_masked-scaffold3715-abinit-gene-0.36, maker-scaffold219-augustus-gene-1.35,
maker-scaffold8804-snap-gene-0.20, maker-scaffold2447-snap-gene-0.39, maker-scaffold3482-augustus-gene-0.34, maker-scaffold4127-augustus-gene-0.11, maker-scaffold6934-snap-gene-0.25, maker-scaffold8360-augustus-gene-0.30, maker-scaffold7005-augustus-gene-0.30, maker-scaffold3705-snap-gene-1.52, maker-scaffold3413-snap-gene-0.51, maker-scaffold3878-snap-gene-0.31, maker-scaffold1361-snap-gene-2.30, snap_masked-scaffold4752-abinit-gene-0.19, maker-scaffold390-augustus-gene-2.53, snap_masked-scaffold7707-abinit-gene-1.10, augustus_masked-scaffold4733-abinit-gene-0.8, maker-scaffold4849-augustus-gene-0.29, maker-scaffold8404-augustus-gene-0.40, snap_masked-scaffold1429-abinit-gene-2.24, augustus_masked-scaffold18243-abinit-gene-0.1, maker-scaffold7606-snap-gene-0.15, maker-scaffold635-augustus-gene-0.36, snap_masked-scaffold1533-abinit-gene-0.15, maker-scaffold616-augustus-gene-3.28, maker-scaffold4052-snap-gene-0.32, maker-scaffold781-snap-gene-2.46,
snap_masked-scaffold3064-abinit-gene-0.9, maker-scaffold1808-augustus-gene-1.29, maker-scaffold5326-augustus-gene-0.14, augustus_masked-scaffold10402-abinit-gene-0.1, maker-scaffold4222-augustus-gene-0.41, maker-scaffold4674-augustus-gene-0.39, snap_masked-scaffold5376-abinit-gene-0.27, maker-scaffold7497-augustus-gene-0.27, maker-scaffold2372-snap-gene-0.33, snap_masked-scaffold5398-abinit-gene-0.23, maker-scaffold5297-snap-gene-0.54, maker-scaffold5482-augustus-gene-0.35, maker-scaffold3672-augustus-gene-0.29, maker-scaffold553-augustus-gene-1.36, maker-scaffold1341-snap-gene-0.28, maker-scaffold460-augustus-gene-0.31, maker-scaffold2711-augustus-gene-1.25, maker-scaffold2845-snap-gene-0.42, maker-scaffold6079-snap-gene-0.24, maker-scaffold7863-snap-gene-0.20, maker-scaffold7106-augustus-gene-0.10, maker-scaffold1065-augustus-gene-0.37, maker-scaffold2779-augustus-gene-1.57, maker-scaffold4165-augustus-gene-1.14, maker-scaffold6491-snap-gene-0.28,
maker-scaffold2922-augustus-gene-0.37, maker-scaffold2600-augustus-gene-0.31, maker-scaffold2525-snap-gene-0.41, maker-scaffold832-snap-gene-1.23, maker-scaffold170-snap-gene-3.35, maker-scaffold10403-augustus-gene-0.13, maker-scaffold7909-snap-gene-0.35, maker-scaffold2130-augustus-gene-2.29, maker-scaffold3757-snap-gene-0.17, maker-scaffold105-snap-gene-6.43, snap_masked-scaffold5811-abinit-gene-0.7, augustus_masked-scaffold7362-abinit-gene-0.4, maker-scaffold2871-snap-gene-0.40, maker-scaffold3578-augustus-gene-3.28, maker-scaffold10511-augustus-gene-0.21, maker-scaffold271-augustus-gene-0.29, maker-scaffold2383-snap-gene-2.22, maker-scaffold1475-augustus-gene-0.17, maker-scaffold17432-augustus-gene-0.16, maker-scaffold4520-augustus-gene-1.30, maker-scaffold1974-augustus-gene-0.12, maker-scaffold1421-augustus-gene-0.27, maker-scaffold1029-augustus-gene-1.29, maker-scaffold4342-snap-gene-2.18, maker-scaffold9729-snap-gene-0.10,
maker-scaffold2464-snap-gene-0.41, maker-scaffold2585-augustus-gene-0.33, snap_masked-scaffold8012-abinit-gene-1.17, snap_masked-scaffold1023-abinit-gene-0.18, maker-scaffold3368-augustus-gene-1.30, maker-scaffold2600-snap-gene-2.39, maker-scaffold6255-augustus-gene-0.34, snap_masked-scaffold7192-abinit-gene-0.31, snap_masked-scaffold1850-abinit-gene-1.20, maker-scaffold1787-augustus-gene-0.21, maker-scaffold7500-snap-gene-0.51, maker-scaffold12706-snap-gene-0.58, maker-scaffold2740-snap-gene-1.20, maker-scaffold10091-snap-gene-0.25, snap_masked-scaffold2857-abinit-gene-0.11, maker-scaffold6915-snap-gene-0.41, maker-scaffold1197-augustus-gene-1.44, maker-scaffold2832-augustus-gene-0.31, maker-scaffold525-snap-gene-2.32, maker-scaffold786-snap-gene-0.34, maker-scaffold2844-augustus-gene-0.17, maker-scaffold6986-snap-gene-0.48, augustus_masked-scaffold8973-abinit-gene-0.0, maker-scaffold7102-snap-gene-0.11, maker-scaffold10233-augustus-gene-0.15,
maker-scaffold3116-augustus-gene-1.49, maker-scaffold2380-augustus-gene-3.25, maker-scaffold4690-snap-gene-0.45, maker-scaffold1477-augustus-gene-1.37, augustus_masked-scaffold1418-abinit-gene-1.1, maker-scaffold5049-augustus-gene-0.34, maker-scaffold9036-augustus-gene-0.15, maker-scaffold3190-augustus-gene-0.27, maker-scaffold11060-snap-gene-0.39, maker-scaffold8018-snap-gene-0.36, maker-scaffold8554-augustus-gene-0.34, maker-scaffold156-augustus-gene-0.21, maker-scaffold500-snap-gene-1.11, maker-scaffold8366-augustus-gene-0.15, snap_masked-scaffold5547-abinit-gene-0.29, maker-scaffold806-augustus-gene-1.38, maker-scaffold1794-augustus-gene-0.32, augustus_masked-scaffold3334-abinit-gene-1.8, maker-scaffold10233-snap-gene-0.19, snap_masked-scaffold12125-abinit-gene-0.6, maker-scaffold10560-augustus-gene-0.34, maker-scaffold2345-snap-gene-3.22, maker-scaffold4369-augustus-gene-1.21, maker-scaffold4701-snap-gene-0.37, maker-scaffold12892-snap-gene-0.43,
maker-scaffold1942-augustus-gene-2.25, maker-scaffold925-augustus-gene-1.38, maker-scaffold135-snap-gene-1.45, maker-scaffold6492-snap-gene-0.55, maker-scaffold7701-augustus-gene-0.11, maker-scaffold1319-snap-gene-1.21, maker-scaffold6552-snap-gene-0.39, maker-scaffold2403-augustus-gene-0.43, augustus_masked-scaffold1105-abinit-gene-0.3, maker-scaffold105-augustus-gene-1.50, snap_masked-scaffold9716-abinit-gene-0.8, augustus_masked-scaffold1365-abinit-gene-0.12, augustus_masked-scaffold2256-abinit-gene-0.0, maker-scaffold11261-augustus-gene-0.17, maker-scaffold3660-augustus-gene-0.19, maker-scaffold3598-augustus-gene-0.33, maker-scaffold5534-augustus-gene-0.33, maker-scaffold4318-augustus-gene-0.30, maker-scaffold1300-augustus-gene-1.51, maker-scaffold6004-snap-gene-1.59, maker-scaffold7551-augustus-gene-0.21, maker-scaffold9806-augustus-gene-0.24, maker-scaffold372-snap-gene-0.37, maker-scaffold2703-snap-gene-0.43, maker-scaffold202-augustus-gene-1.28,
maker-scaffold4273-augustus-gene-0.20, maker-scaffold364-snap-gene-1.43, maker-scaffold3435-augustus-gene-0.39, maker-scaffold10289-snap-gene-0.24, augustus_masked-scaffold1283-abinit-gene-0.4, maker-scaffold9926-snap-gene-0.62, maker-scaffold297-snap-gene-0.41, maker-scaffold3688-snap-gene-1.34, maker-scaffold3807-augustus-gene-0.39, maker-scaffold105-augustus-gene-0.30, maker-scaffold4140-augustus-gene-0.35, maker-scaffold2705-snap-gene-1.33, maker-scaffold4798-snap-gene-0.46, maker-scaffold981-snap-gene-0.35, maker-scaffold444-snap-gene-0.45, snap_masked-scaffold6517-abinit-gene-0.17, maker-scaffold702-augustus-gene-0.14, maker-scaffold2071-snap-gene-1.50, maker-scaffold4845-augustus-gene-0.13, maker-scaffold4107-augustus-gene-0.23, maker-scaffold879-augustus-gene-1.36, maker-scaffold7689-augustus-gene-0.42, maker-scaffold1980-augustus-gene-0.33, augustus_masked-scaffold1020-abinit-gene-0.4, maker-scaffold1101-augustus-gene-1.48,
snap_masked-scaffold1219-abinit-gene-0.20, maker-scaffold8018-augustus-gene-1.27, maker-scaffold4805-snap-gene-0.46, snap_masked-scaffold3727-abinit-gene-0.19, maker-scaffold10208-augustus-gene-0.39, maker-scaffold4339-snap-gene-1.10, snap_masked-scaffold6221-abinit-gene-0.25, snap_masked-scaffold2727-abinit-gene-0.12, augustus_masked-scaffold3866-abinit-gene-0.7, maker-scaffold3997-snap-gene-0.33, snap_masked-scaffold9197-abinit-gene-0.25, maker-scaffold105-augustus-gene-4.40, maker-scaffold16025-augustus-gene-0.22, maker-scaffold8370-snap-gene-0.9, augustus_masked-scaffold1822-abinit-gene-1.1, maker-scaffold419-snap-gene-0.38, maker-scaffold345-snap-gene-0.31, maker-scaffold2598-augustus-gene-1.23, maker-scaffold1919-augustus-gene-0.32, maker-scaffold1677-snap-gene-0.21, maker-scaffold5373-augustus-gene-1.34, snap_masked-scaffold5893-abinit-gene-0.8, maker-scaffold9128-snap-gene-0.18, maker-scaffold1577-snap-gene-1.46, maker-scaffold8520-augustus-gene-0.28,
maker-scaffold6766-snap-gene-0.25, maker-scaffold3911-snap-gene-0.28, maker-scaffold9501-snap-gene-0.15, maker-scaffold782-snap-gene-1.32, maker-scaffold10839-snap-gene-0.27, maker-scaffold550-augustus-gene-0.23, augustus_masked-scaffold4117-abinit-gene-1.0, maker-scaffold4011-augustus-gene-0.31, maker-scaffold333-snap-gene-0.34, maker-scaffold16862-augustus-gene-0.12, maker-scaffold686-augustus-gene-0.49, maker-scaffold1109-snap-gene-1.50, maker-scaffold2640-snap-gene-0.52, maker-scaffold75-snap-gene-2.18, maker-scaffold636-snap-gene-0.24, maker-scaffold1934-augustus-gene-1.48, maker-scaffold5626-snap-gene-0.13, maker-scaffold390-snap-gene-0.36, maker-scaffold7282-augustus-gene-0.52, maker-scaffold830-augustus-gene-1.9, snap_masked-scaffold2850-abinit-gene-0.18, maker-scaffold12448-augustus-gene-0.8, maker-scaffold5912-augustus-gene-0.38, snap_masked-scaffold3322-abinit-gene-1.5, snap_masked-scaffold5387-abinit-gene-0.15,
maker-scaffold6042-snap-gene-1.64, maker-scaffold740-augustus-gene-1.24, maker-scaffold3247-snap-gene-1.56, maker-scaffold2443-snap-gene-2.36, maker-scaffold10437-augustus-gene-0.19, snap_masked-scaffold4910-abinit-gene-1.19, maker-scaffold3483-snap-gene-1.30, snap_masked-scaffold5205-abinit-gene-0.15, maker-scaffold3615-snap-gene-0.21, augustus_masked-scaffold9863-abinit-gene-0.9, maker-scaffold202-augustus-gene-2.31, maker-scaffold5896-augustus-gene-1.12, maker-scaffold2897-snap-gene-2.11, maker-scaffold722-snap-gene-2.41, maker-scaffold5716-augustus-gene-0.27, maker-scaffold258-augustus-gene-0.39, maker-scaffold3184-augustus-gene-0.11, maker-scaffold5345-snap-gene-0.45, maker-scaffold7819-snap-gene-0.40, maker-scaffold17330-augustus-gene-0.11, snap_masked-scaffold6547-abinit-gene-0.1, maker-scaffold1632-snap-gene-0.42, augustus_masked-scaffold3685-abinit-gene-1.6, snap_masked-scaffold520-abinit-gene-1.30, augustus_masked-scaffold7205-abinit-gene-0.10,
maker-scaffold1007-snap-gene-1.56, maker-scaffold5547-augustus-gene-0.46, maker-scaffold6440-augustus-gene-0.17, snap_masked-scaffold10414-abinit-gene-0.17, maker-scaffold211-snap-gene-0.22, maker-scaffold1493-augustus-gene-0.30, augustus_masked-scaffold5985-abinit-gene-0.7, augustus_masked-scaffold2913-abinit-gene-2.4, maker-scaffold3267-augustus-gene-1.27, maker-scaffold4209-snap-gene-0.19, maker-scaffold932-snap-gene-0.39, maker-scaffold781-snap-gene-4.60, maker-scaffold6369-snap-gene-0.27, snap_masked-scaffold7242-abinit-gene-0.9, snap_masked-scaffold2466-abinit-gene-0.15, maker-scaffold17955-augustus-gene-0.25, augustus_masked-scaffold4297-abinit-gene-0.8, maker-scaffold2958-augustus-gene-1.25, maker-scaffold610-augustus-gene-2.54, maker-scaffold3211-snap-gene-1.57, maker-scaffold3449-augustus-gene-0.34, augustus_masked-scaffold4201-abinit-gene-1.0, snap_masked-scaffold11414-abinit-gene-0.2, snap_masked-scaffold8604-abinit-gene-0.6, maker-scaffold3628-augustus-gene-1.29,
snap_masked-scaffold4295-abinit-gene-0.11, maker-scaffold11270-snap-gene-0.38, snap_masked-scaffold10916-abinit-gene-0.10, maker-scaffold7484-augustus-gene-0.2, snap_masked-scaffold3312-abinit-gene-1.17, maker-scaffold932-snap-gene-0.38, maker-scaffold3842-snap-gene-0.40, augustus_masked-scaffold1691-abinit-gene-0.1, maker-scaffold3139-augustus-gene-0.9, maker-scaffold1452-augustus-gene-0.38, snap_masked-scaffold6969-abinit-gene-0.29, maker-scaffold7598-snap-gene-0.37, maker-scaffold3280-snap-gene-0.39, maker-scaffold2488-snap-gene-1.13, snap_masked-scaffold13588-abinit-gene-0.14, maker-scaffold6361-snap-gene-0.40, augustus_masked-scaffold18107-abinit-gene-0.1, maker-scaffold814-snap-gene-1.22, maker-scaffold7165-augustus-gene-0.28, snap_masked-scaffold7018-abinit-gene-0.17, maker-scaffold3702-augustus-gene-0.36, maker-scaffold2575-augustus-gene-1.21, maker-scaffold7705-augustus-gene-1.42, augustus_masked-scaffold3314-abinit-gene-0.1, augustus_masked-scaffold3854-abinit-gene-0.4,
maker-scaffold37-augustus-gene-0.30, maker-scaffold4369-augustus-gene-0.27, snap_masked-scaffold1297-abinit-gene-1.27, snap_masked-scaffold2236-abinit-gene-1.43, snap_masked-scaffold2961-abinit-gene-0.24, maker-scaffold1109-augustus-gene-2.38, augustus_masked-scaffold5042-abinit-gene-0.12, maker-scaffold5565-augustus-gene-0.32, snap_masked-scaffold4784-abinit-gene-0.17, maker-scaffold2950-augustus-gene-1.45, maker-scaffold2914-augustus-gene-1.45, maker-scaffold867-snap-gene-2.28, maker-scaffold11576-augustus-gene-0.5, maker-scaffold1109-snap-gene-0.40, maker-scaffold3132-augustus-gene-0.14, maker-scaffold788-snap-gene-2.15, snap_masked-scaffold2914-abinit-gene-0.12, maker-scaffold624-augustus-gene-1.27, maker-scaffold3785-augustus-gene-0.40, maker-scaffold2067-augustus-gene-1.29, maker-scaffold7352-augustus-gene-0.29, maker-scaffold100-snap-gene-1.59, maker-scaffold696-augustus-gene-0.27, maker-scaffold3560-augustus-gene-0.43, maker-scaffold4610-augustus-gene-0.44,
snap_masked-scaffold2154-abinit-gene-0.7, maker-scaffold1116-augustus-gene-0.42, maker-scaffold9064-snap-gene-0.29, maker-scaffold16592-snap-gene-0.19, maker-scaffold12628-augustus-gene-0.18, maker-scaffold4160-snap-gene-0.30, maker-scaffold8129-snap-gene-0.23, maker-scaffold5524-snap-gene-1.60, maker-scaffold2571-augustus-gene-0.31, maker-scaffold2045-snap-gene-2.66, maker-scaffold3460-augustus-gene-1.24, maker-scaffold6243-augustus-gene-0.37, maker-scaffold147-augustus-gene-0.32, maker-scaffold10630-augustus-gene-0.36, maker-scaffold3395-augustus-gene-1.18, maker-scaffold635-snap-gene-0.43, maker-scaffold5831-snap-gene-0.49, maker-scaffold6812-snap-gene-1.34, maker-scaffold1468-snap-gene-0.48, maker-scaffold2738-snap-gene-0.49, maker-scaffold815-snap-gene-1.48, augustus_masked-scaffold879-abinit-gene-1.7, augustus_masked-scaffold3196-abinit-gene-2.2, maker-scaffold6533-snap-gene-0.50, augustus_masked-scaffold1057-abinit-gene-2.10,
maker-scaffold1575-snap-gene-0.25, maker-scaffold558-snap-gene-0.26, maker-scaffold8224-augustus-gene-0.16, maker-scaffold2113-snap-gene-0.40, maker-scaffold654-snap-gene-0.38, maker-scaffold3382-augustus-gene-0.22, maker-scaffold1027-augustus-gene-1.37, snap_masked-scaffold1256-abinit-gene-0.19, maker-scaffold605-augustus-gene-0.25, maker-scaffold2893-augustus-gene-1.37, snap_masked-scaffold2400-abinit-gene-0.27, maker-scaffold1728-augustus-gene-0.41, maker-scaffold19000-augustus-gene-0.5, snap_masked-scaffold4897-abinit-gene-0.13, maker-scaffold19-snap-gene-1.23, maker-scaffold2025-snap-gene-0.32, maker-scaffold1585-snap-gene-0.44, maker-scaffold1156-snap-gene-2.36, maker-scaffold1974-augustus-gene-0.9, snap_masked-scaffold1302-abinit-gene-2.32, maker-scaffold2088-snap-gene-0.42, maker-scaffold8270-snap-gene-0.49, maker-scaffold6887-augustus-gene-0.32, maker-scaffold3495-augustus-gene-0.37, maker-scaffold8991-augustus-gene-0.29

Regulon: augustus_masked-scaffold426-abinit-gene-1.3 targets
